# RNA processing > RNA homeostasis > Exon Junction complex (EJC)

Organism: Beta vulgaris subsp. vulgaris
Source: MapMan bin assignment (MapMan store resource 534)

RNA processing > RNA homeostasis > Exon Junction complex (EJC) > core components (4):
- bv9_220470_amkw
- bv6_144310_ddjf
- bv8_189830_ufzd
- bv4_073140_iutr

RNA processing > RNA homeostasis > Exon Junction complex (EJC) > peripheral components (5):
bv7_173310_xfth bv3_065480_sgxh bv6_135590_xnqy bv_005190_prei bv2_037880_npzp

Identifier: 16.4.5
Parent bin: RNA processing > RNA homeostasis
Child terms with annotated genes: RNA processing > RNA homeostasis > Exon Junction complex (EJC) > core components (4); RNA processing > RNA homeostasis > Exon Junction complex (EJC) > peripheral components (5)
